Teichoic acid biosynthesis in Rossellomorea marisflavi

Class: Cell wall biogenesis. Proteins placed by automatic annotation (unreviewed entries).

Member: N-acetylglucosaminyldiphosphoundecaprenol N-acetyl-beta-D-mannosaminyltransferase (EC 2.4.1.187). Genes: AF331_18990 (A0A0M0FZF2)
  UDP-N-acetyl-alpha-D-mannosamine + N-acetyl-alpha-D-glucosaminyl-di-trans,octa-cis-undecaprenyl diphosphate = N-acetyl-beta-D-mannosaminyl-(1->4)-N-acetyl-alpha-D-glucosaminyl di-trans,octa-cis-undecaprenyl diphosphate + UDP + H(+) [RHEA:16053]
